Carbohydrate-active enzymes of one genome, by CAZy family (locus or protein name [GenBank protein]).
Glycoside Hydrolases (GH) in 53 proteins; GlycosylTransferases (GT) in 45 proteins; Carbohydrate Esterases (CE) in 6 proteins; Carbohydrate-Binding Modules (CBM) in 9 proteins

GH1
  GJV84_05510 (AscB) [QHD97649.1]
  GJV84_04585 [QHD97471.1]
  GJV84_06940 [QHD97911.1]
  GJV84_00220 [QHD96670.1]
GH2
  GJV84_18355 [QHE00016.1]
  GJV84_03110 (EbgA) [QHD97206.1]
GH3
  GJV84_14365 (NagZ) [QHD99276.1]
  GJV84_08600 (BglX) [QHD98220.1]
GH4
  GJV84_22260 (MelA) [QHE00716.1]
  GJV84_13760 [QHD99167.1]
GH13
  GJV84_11050 [QHD98672.1]
  GJV84_21140 (TreC) [QHE00527.1]
  GJV84_00855 (MalS) [QHD96785.1]
  GJV84_09620 (AmyA) [QHD98410.1]
GH18
  GJV84_13965 [QHD99204.1]
GH23
  GJV84_20260 (SltY) [QHE00369.1]
  GJV84_06515 (MltF) [QHD97829.1]
  GJV84_10360 (EmtA) [QHD98550.1]
  GJV84_04260 (MltC) [QHD97409.1]
GH23+CBM50+CBM50
  GJV84_19070 (MltD) [QHE00148.1]
GH24
  GJV84_13500 [QHD99118.1]
  GJV84_01110 (fragment) [QHD96834.1]
GH31
  GJV84_23650 [QHE00969.1]
  GJV84_00360 (YicI) [QHE01113.1]
  GJV84_20120 [QHE00342.1]
GH32
  GJV84_10490 [QHD98573.1]
  GJV84_18690 [QHE00082.1]
GH37
  GJV84_10405 (TreA) [QHD98558.1]
  GJV84_01125 (TreF) [QHD96836.1]
GH43
  GJV84_19610 [QHE00244.1]
GH63
  GJV84_03090 [QHD97202.1]
GH65
  GJV84_11085 [QHD98679.1]
GH73
  GJV84_14630 (FlgJ) [QHD99325.1]
GH77
  GJV84_01530 (MalQ) [QHD96910.1]
GH88
  GJV84_03590 [QHD97297.1]
GH102
  GJV84_05005 (MltA) [QHD97548.1]
GH103
  GJV84_05585 (MltB) [QHD97664.1]
GH105
  GJV84_09910 [QHD98464.1]
GH127
  GJV84_00785 [QHD96772.1]
GH154
  GJV84_03580 [QHD97295.1]
GH186
  GJV84_14790 (MdoG) [QHE01232.1]
  GJV84_11435 (MdoD) [QHD98744.1]
GHnc
  GJV84_20750 [QHE00458.1]
  GJV84_25295 [QHE01458.1]
  GJV84_00860 [QHD96786.1]
  GJV84_04205 [QHD97400.1]
  GJV84_00125 [QHD96652.1]
  GJV84_14545 (YceG) [QHD99308.1]
GT2
  GJV84_14785 (MdoH) [QHD99353.1]
  GJV84_09060 [QHE01169.1]
  GJV84_09595 [QHD98406.1]
  GJV84_07935 (ArnC) [QHD98096.1]
  GJV84_00540 [QHD96728.1]
  GJV84_08960 (WcaA) [QHD98290.1]
  GJV84_04755 [QHD97503.1]
  GJV84_00575 [QHD96734.1]
  GJV84_05915 [QHD97724.1]
  GJV84_08980 (WcaE) [QHD98294.1]
GT4
  GJV84_05925 [QHD97726.1]
  GJV84_05920 [QHD97725.1]
  GJV84_00510 [QHD96722.1]
  GJV84_09005 (WcaI) [QHD98299.1]
  GJV84_09065 [QHD98310.1]
  GJV84_09075 [QHD98311.1]
  GJV84_09035 (WcaL) [QHD98305.1]
GT5
  GJV84_01490 (GlgA) [QHD96902.1]
GT8
  GJV84_00520 [QHD96724.1]
  GJV84_00525 [QHD96725.1]
  GJV84_00530 [QHD96726.1]
GT9
  GJV84_00555 (RfaF) [QHD96730.1]
  GJV84_00535 (RfaQ) [QHD96727.1]
  GJV84_00550 (RfaC) [QHD96729.1]
GT19
  GJV84_19215 (LpxB) [QHE00171.1]
GT20
  GJV84_09820 (OtsA) [QHD98446.1]
GT26
  GJV84_24030 (RffM) [QHE01034.1]
GT28
  GJV84_19710 (MurG) [QHE00264.1]
GT30
  GJV84_00505 [QHD96721.1]
GT35
  GJV84_01525 (MalP) [QHD96909.1]
  GJV84_01495 [QHD96903.1]
GT51
  GJV84_19390 (MrcB) [QHE00204.1]
  GJV84_02480 (MtgA) [QHD97087.1]
  GJV84_06730 (PbpC) [QHD97871.1]
  GJV84_01640 (MrcA) [QHD96930.1]
GT56
  GJV84_24040 [QHE01036.1]
GT73
  GJV84_14150 (WaaZ) (fragment) [QHD99236.1]
GT83
  GJV84_07920 (ArnT) [QHD98093.1]
GT119
  GJV84_19715 (FtsW) [QHE00265.1]
  GJV84_16765 (MrdB) [QHD99719.1]
GT120
  GJV84_24035 (WzyE) [QHE01035.1]
GT121
  GJV84_00545 [QHE01115.1]
GT134
  GJV84_09055 [QHD98309.1]
GTnc
  GJV84_09070 [QHE01170.1]
  GJV84_08970 (WcaC) [QHD98292.1]
CE4+GH153
  GJV84_04750 (PgaB) [QHD97502.1]
CE8
  GJV84_16110 [QHD99605.1]
CE9
  GJV84_16600 (NagA) [QHD99693.1]
  GJV84_02830 (NagA) [QHD97152.1]
CE11
  GJV84_21820 (LpxC) [QHE00647.1]
  GJV84_19680 (LpxC) [QHE00258.1]
CBM34+GH13
  GJV84_18055 (MalZ) [QHD99959.1]
CBM48+GH13
  GJV84_04060 (GlgB) [QHD97376.1]
  GJV84_01475 (GlgB) [QHD96899.1]
  GJV84_01480 (GlgX) [QHD96900.1]
CBM50
  GJV84_04655 [QHD97484.1]
  GJV84_10005 (MepM) [QHD98483.1]
  GJV84_05310 (NlpD) [QHD97609.1]
  GJV84_05775 (LysM) [QHD97697.1]

Together, these records describe Citrobacter freundii L75.